Tryptophan metabolism - Peptostreptococcus anaerobius
KEGG pathway panb00380
Organism: Peptostreptococcus anaerobius (Prokaryotes > Bacteria > Clostridia > Peptostreptococcus)
Derived from the reference map by orthology, which does not show that the pathway is active here.
Only part of this genome's gene assignments is listed here.
Class: Metabolism > Amino acid metabolism

## Reactions
- Indole-3-acetaldehyde => Indole-3-acetate. Indole-3-acetaldehyde + NAD+ + H2O <=> Indole-3-acetate + NADH + H+ (R02678, EC 1.2.1.3). Catalysed by aldehyde dehydrogenase (NAD+): M1L67_06895.
- 5-Hydroxyindoleacetaldehyde => 5-Hydroxyindoleacetate. 5-Hydroxyindoleacetaldehyde + NAD+ + H2O <=> 5-Hydroxyindoleacetate + H+ + NADH (R04903, EC 1.2.1.3). Catalysed by aldehyde dehydrogenase (NAD+): M1L67_06895.
